Lipoprotein biosynthesis (diacylglyceryl transfer) in Thermomonas fusca

Class: Protein modification. Proteins placed by automatic annotation (unreviewed entries).

Member: phosphatidylglycerol--prolipoprotein diacylglyceryl transferase (EC 2.5.1.145). Genes: lgt (E5S66_11105, A0A5R9PC69)
  L-cysteinyl-[prolipoprotein] + a 1,2-diacyl-sn-glycero-3-phospho-(1'-sn-glycerol) = an S-1,2-diacyl-sn-glyceryl-L-cysteinyl-[prolipoprotein] + sn-glycerol 1-phosphate + H(+) [RHEA:56712]
